# Carbapenem biosynthesis - Acinetobacter proteolyticus
KEGG pathway aprl00332
Organism: Acinetobacter proteolyticus (Prokaryotes > Bacteria > other Gammaproteobacteria > Acinetobacter)
Projected from a reference pathway through KEGG orthologs, so not all of it need apply to this organism.
Only part of this genome's gene assignments is listed here.
Class: Metabolism > Biosynthesis of other secondary metabolites

Carbapenems are broad-spectrum beta-lactam antibiotics, which are often considered as the antibiotics of last resort. A naturally occurring carbapenem, thienamycin, was first discovered in Streptomyces cattleya. This diagram shows how a simple carbapenem, carbapenem-3-carboxylate, is synthesized from malonyl-CoA and pyrroline-5-carboxylate. For structurally complex carbapenems, such as thienamycin, olivanic acid, epi-thienamycin and carbapenems of the OA-6129 group, uncertainty remains about the mechanism and timing for the inversion of the C-5 carbapenam bridgehead, the desaturation of the C-2/C-3 bond and the attachment of the C-2 and C-6 side chains.

Reactions
* L-Glutamate => L-Glutamyl 5-phosphate. ATP + L-Glutamate <=> ADP + L-Glutamyl 5-phosphate (R00239, EC 2.7.2.11). Catalysed by glutamate 5-kinase: proB (PY247_21045).
* L-Glutamyl 5-phosphate => L-Glutamate 5-semialdehyde. L-Glutamate 5-semialdehyde + Orthophosphate + NADP+ <=> L-Glutamyl 5-phosphate + NADPH + H+ (R03313, EC 1.2.1.41). Catalysed by glutamate-5-semialdehyde dehydrogenase: PY247_08305.
